Isopentenyl diphosphate biosynthesis via DXP pathway in Grimontia hollisae CIP 101886

Class: Isoprenoid biosynthesis. Proteins placed by automatic annotation (unreviewed entries).

Sub-pathway: isopentenyl diphosphate from 1-deoxy-D-xylulose 5-phosphate
Step 1 of 6: 1-deoxy-D-xylulose-5-phosphate reductoisomerase (EC 1.1.1.267). Genes: dxr (VHA_003506, D0ICM7)
  2-C-methyl-D-erythritol 4-phosphate + NADP(+) = 1-deoxy-D-xylulose 5-phosphate + NADPH + H(+) [RHEA:13717]
Step 2 of 6: 2-C-methyl-D-erythritol 4-phosphate cytidylyltransferase (EC 2.7.7.60). Genes: ispD (VHA_000662, D0I4J7)
  2-C-methyl-D-erythritol 4-phosphate + CTP + H(+) = 4-CDP-2-C-methyl-D-erythritol + diphosphate [RHEA:13429]
Step 3 of 6: 4-(cytidine 5'-diphospho)-2-C-methyl-D-erythritol kinase (EC 2.7.1.148). Genes: ispE (VHA_001693, D0I7G9)
  4-CDP-2-C-methyl-D-erythritol + ATP = 4-CDP-2-C-methyl-D-erythritol 2-phosphate + ADP + H(+) [RHEA:18437]
Step 4 of 6: 2-C-methyl-D-erythritol 2,4-cyclodiphosphate synthase (EC 4.6.1.12). Genes: ispF (VHA_000661, D0I4J6)
  4-CDP-2-C-methyl-D-erythritol 2-phosphate = 2-C-methyl-D-erythritol 2,4-cyclic diphosphate + CMP [RHEA:23864]
Step 5 of 6: (E)-4-hydroxy-3-methylbut-2-enyl-diphosphate synthase (flavodoxin) (EC 1.17.7.3). Genes: ispG (VHA_001769, D0I7P5)
  (2E)-4-hydroxy-3-methylbut-2-enyl diphosphate + oxidized [flavodoxin] + H2O + 2 H(+) = 2-C-methyl-D-erythritol 2,4-cyclic diphosphate + reduced [flavodoxin] [RHEA:43604]
Step 6 of 6: 4-hydroxy-3-methylbut-2-enyl diphosphate reductase (EC 1.17.7.4). Genes: ispH (VHA_001880, D0I806)
  isopentenyl diphosphate + 2 oxidized [2Fe-2S]-[ferredoxin] + H2O = (2E)-4-hydroxy-3-methylbut-2-enyl diphosphate + 2 reduced [2Fe-2S]-[ferredoxin] + 2 H(+) [RHEA:24488]
  dimethylallyl diphosphate + 2 oxidized [2Fe-2S]-[ferredoxin] + H2O = (2E)-4-hydroxy-3-methylbut-2-enyl diphosphate + 2 reduced [2Fe-2S]-[ferredoxin] + 2 H(+) [RHEA:24825]
